L-lysine biosynthesis via DAP pathway in Halorhodospira halochloris

Class: Amino-acid biosynthesis. Proteins placed by automatic annotation (unreviewed entries).

Sub-pathway: (S)-tetrahydrodipicolinate from L-aspartate
Step 1 of 4: aspartate kinase (EC 2.7.2.4). Genes: lysC (HH1059_14440, A0A0X8XCJ5)
  L-aspartate + ATP = 4-phospho-L-aspartate + ADP [RHEA:23776]
Step 2 of 4: aspartate-semialdehyde dehydrogenase (EC 1.2.1.11). Genes: asd (HH1059_10180, A0A110B5L7)
  L-aspartate 4-semialdehyde + phosphate + NADP(+) = 4-phospho-L-aspartate + NADPH + H(+) [RHEA:24284]
Step 3 of 4: 4-hydroxy-tetrahydrodipicolinate synthase (EC 4.3.3.7). Genes: dapA (HH1059_02580, A0A110B1B2)
  L-aspartate 4-semialdehyde + pyruvate = (2S,4S)-4-hydroxy-2,3,4,5-tetrahydrodipicolinate + H2O + H(+) [RHEA:34171]
Step 4 of 4: 4-hydroxy-tetrahydrodipicolinate reductase (EC 1.17.1.8). Genes: dapB (HH1059_07510, A0A0X8X8D0)
  (S)-2,3,4,5-tetrahydrodipicolinate + NADP(+) + H2O = (2S,4S)-4-hydroxy-2,3,4,5-tetrahydrodipicolinate + NADPH + H(+) [RHEA:35331]
  (S)-2,3,4,5-tetrahydrodipicolinate + NAD(+) + H2O = (2S,4S)-4-hydroxy-2,3,4,5-tetrahydrodipicolinate + NADH + H(+) [RHEA:35323]

Sub-pathway: LL-2,6-diaminopimelate from (S)-tetrahydrodipicolinate (succinylase route)
Step 1 of 3: 2,3,4,5-tetrahydropyridine-2,6-dicarboxylate N-succinyltransferase (EC 2.3.1.117). Genes: dapD (HH1059_07550, A0A110B501)
  (S)-2,3,4,5-tetrahydrodipicolinate + succinyl-CoA + H2O = (S)-2-succinylamino-6-oxoheptanedioate + CoA [RHEA:17325]
Step 3 of 3: succinyl-diaminopimelate desuccinylase (EC 3.5.1.18). Genes: dapE (HH1059_07540, A0A0X8XC18)
  N-succinyl-(2S,6S)-2,6-diaminopimelate + H2O = (2S,6S)-2,6-diaminopimelate + succinate [RHEA:22608]

Sub-pathway: DL-2,6-diaminopimelate from LL-2,6-diaminopimelate
Step 1 of 1: diaminopimelate epimerase (EC 5.1.1.7). Genes: dapF (HH1059_00270, A0A120MZA8)
  (2S,6S)-2,6-diaminopimelate = meso-2,6-diaminopimelate [RHEA:15393]

Sub-pathway: L-lysine from DL-2,6-diaminopimelate
Step 1 of 1: diaminopimelate decarboxylase (EC 4.1.1.20). Genes: lysA (HH1059_00280, A0A120MZA6)
  meso-2,6-diaminopimelate + H(+) = L-lysine + CO2 [RHEA:15101]
